Pathway: Protein export - Haloferax mediterranei
KEGG pathway hme03060
Organism: Haloferax mediterranei (Prokaryotes > Archaea > Methanobacteriota > Haloferax)
Projected from a reference pathway through KEGG orthologs, so not all of it need apply to this organism.
Class: Genetic Information Processing > Folding, sorting and degradation

Genes
  secY (HFX_2565): preprotein translocase subunit SecY [K03076]
  secD (HFX_2069): preprotein translocase subunit SecD [K03072]
  secF (HFX_2068): preprotein translocase subunit SecF [K03074]
  srp54 (HFX_0133): signal recognition particle 54K protein [K03106; EC 3.6.5.4]
  HFX_1025: RNA7S [K01983]
  ftsY (HFX_0131): signal recognition particle receptor SRalpha [K03110]
  secE (HFX_0677): preprotein translocase subunit SecE [K07342]
  srp19 (HFX_1116): signal recognition particle 19 kDa protein [K03105]
  arsA (HFX_0683): transport ATPase (substrate arsenite) [K01551; EC 7.3.2.7, 7.3.-.-]
  arsA (HFX_2968): transport ATPase (substrate arsenite) [K01551; EC 7.3.2.7, 7.3.-.-]
  tpa06 (HFX_6050): Anion-transporting ATPase [K01551; EC 7.3.2.7, 7.3.-.-]
  HFX_1026: hypothetical protein [K03116]
  tatAE (HFX_1174): twin arginine-targeting protein translocase, TatA/E family [K03116]
  tatC2 (HFX_0184): sec-independent protein translocase component TatC2 [K03118]
  tatC1 (HFX_0185): sec-independent protein translocase component TatC1 [K03118]
  sec11 (HFX_0002): signal sequence peptidase [K13280; EC 3.4.21.89]
  lepB (HFX_0468): signal peptidase I [K13280; EC 3.4.21.89]
  sec11 (HFX_2621): signal sequence peptidase [K13280; EC 3.4.21.89]
  lepB (HFX_6086): signal peptidase I [K13280; EC 3.4.21.89]
